beta-Alanine metabolism - Planctopirus ephydatiae
KEGG pathway peh00410
Organism: Planctopirus ephydatiae (Prokaryotes > Bacteria > Planctomycetota > Planctopirus)
Derived from the reference map by orthology, which does not show that the pathway is active here.
Class: Metabolism > Metabolism of other amino acids

[Reactions]
  beta-Alanine <=> 3-Oxopropanoate. beta-Alanine + 2-Oxoglutarate <=> 3-Oxopropanoate + L-Glutamate (R00908, EC 2.6.1.19). Catalysed by 4-aminobutyrate aminotransferase / (S)-3-amino-2-methylpropionate transaminase / 5-aminovalerate transaminase: davT (Spb1_34060).
  beta-Alanine => Pantothenate. ATP + (R)-Pantoate + beta-Alanine <=> AMP + Diphosphate + Pantothenate (R02473, EC 6.3.2.1). Catalysed by pantoate--beta-alanine ligase: panC (Spb1_30320).
  L-Aspartate => beta-Alanine. L-Aspartate <=> beta-Alanine + CO2 (R00489, EC 4.1.1.11). Catalysed by aspartate 1-decarboxylase: panD (Spb1_06510).
  3-Aminopropanal => beta-Alanine. 3-Aminopropanal + NAD+ + H2O <=> beta-Alanine + NADH + H+ (R00904, EC 1.2.1.3). Catalysed by aldehyde dehydrogenase (NAD+): betB (Spb1_27110).
  4-Aminobutyraldehyde => 4-Aminobutanoate. 4-Aminobutyraldehyde + NAD+ + H2O <=> 4-Aminobutanoate + NADH + H+ (R02549, EC 1.2.1.3). Catalysed by aldehyde dehydrogenase (NAD+): betB.

[Compounds on the reference map, across all species]
Acetyl-CoA; L-Aspartate; Malonyl-CoA; beta-Alanine; Propanoyl-CoA; Uracil; L-Histidine; 3-Oxopropanoate; Spermidine; 4-Aminobutanoate; Malonate; Carnosine; 5,6-Dihydrouracil; 4-Aminobutyraldehyde; Spermine; Propynoate; Pantothenate; Propenoyl-CoA; 1,3-Diaminopropane; 3-Hydroxypropanoate; N-Acetyl-beta-alanine; beta-Alanyl-N(pi)-methyl-L-histidine; beta-Alanyl-CoA; 3-Ureidopropionate; D-4'-Phosphopantothenate; Quinolinate; beta-Alanyl-L-arginine; beta-Alanyl-L-lysine; 3-Aminopropanal; 3-Hydroxypropionyl-CoA; beta-Nitropropanoate; 3-Aminopropiononitrile

[Related pathways]
  Fatty acid biosynthesis; Pyrimidine metabolism; Alanine, aspartate and glutamate metabolism; Arginine and proline metabolism; Cyanoamino acid metabolism; Propanoate metabolism; Pantothenate and CoA biosynthesis
